A KEGG organism pathway
Organism: Vibrio campbellii ATCC BAA-1116 (Prokaryotes > Bacteria > other Gammaproteobacteria > Vibrio)
Projected from a reference pathway through KEGG orthologs, so not all of it need apply to this organism.

Reaction sequence 1:
1) Oxaloacetate + Propanoyl-CoA <=> 2-Methylcitrate. 2-Methylcitrate + CoA <=> Propanoyl-CoA + Oxaloacetate + H2O (R00931, EC 2.3.3.5). Catalysed by 2-methylcitrate synthase: M892_01435.
2) 2-Methylcitrate => 2-Methyl-trans-aconitate. 2-Methylcitrate <=> 2-Methyl-trans-aconitate + H2O (R11263, EC 4.2.1.117). Catalysed by 2-methylcitrate dehydratase (2-methyl-trans-aconitate forming): M892_01440.
3) 2-Methyl-trans-aconitate <=> (Z)-But-2-ene-1,2,3-tricarboxylate (R11264, EC 5.3.3.-). Catalysed by 2-methylaconitate isomerase: M892_01445.
4) (Z)-But-2-ene-1,2,3-tricarboxylate <=> (2S,3R)-3-Hydroxybutane-1,2,3-tricarboxylate. (2S,3R)-3-Hydroxybutane-1,2,3-tricarboxylate <=> (Z)-But-2-ene-1,2,3-tricarboxylate + H2O (R04425, EC 4.2.1.99). Catalysed by aconitate hydratase 2 / 2-methylisocitrate dehydratase: M892_13885.
5) (2S,3R)-3-Hydroxybutane-1,2,3-tricarboxylate <=> Succinate. (2S,3R)-3-Hydroxybutane-1,2,3-tricarboxylate <=> Pyruvate + Succinate (R00409, EC 4.1.3.30). Catalysed by isocitrate/methylisocitrate lyase: M892_07695; methylisocitrate lyase: prpB (M892_01430).
6) Succinate => Fumarate. Quinone + Succinate <=> Hydroquinone + Fumarate (R02164, EC 1.3.5.1). Catalysed by succinate dehydrogenase flavoprotein subunit: sdhA (M892_06260); succinate dehydrogenase iron-sulfur subunit: M892_06255; succinate dehydrogenase cytochrome b subunit: sdhC (M892_06270); succinate dehydrogenase membrane anchor subunit: sdhD (M892_06265); succinate dehydrogenase flavoprotein subunit: M892_11955; succinate dehydrogenase iron-sulfur subunit: M892_11950; succinate dehydrogenase subunit C: M892_11945; succinate dehydrogenase subunit D: M892_11940.
7) Fumarate => (S)-Malate. (S)-Malate <=> Fumarate + H2O (R01082, EC 4.2.1.2). Catalysed by fumarate hydratase, class I: M892_03640; fumarate hydratase, class II: M892_11790.
8) (S)-Malate => Oxaloacetate. (S)-Malate + NAD+ <=> Oxaloacetate + NADH + H+ (R00342, EC 1.1.1.37). Catalysed by malate dehydrogenase: M892_08890.

Further reactions:
  Propenoyl-CoA <=> 3-Hydroxypropionyl-CoA. 3-Hydroxypropionyl-CoA <=> Propenoyl-CoA + H2O (R03045, EC 4.2.1.17). Catalysed by 3-hydroxyacyl-CoA dehydrogenase / enoyl-CoA hydratase / 3-hydroxybutyryl-CoA epimerase / enoyl-CoA isomerase: fadB (M892_10455).
  3-Oxopropanoate => Acetyl-CoA. 3-Oxopropanoate + CoA + NAD+ <=> Acetyl-CoA + CO2 + NADH + H+ (R00705, EC 1.2.1.18, 1.2.1.27). Catalysed by malonate-semialdehyde dehydrogenase (acetylating) / methylmalonate-semialdehyde dehydrogenase: M892_24060.
  3-Oxopropanoate => Acetyl-CoA. 3-Oxopropanoate + CoA + NADP+ <=> Acetyl-CoA + CO2 + NADPH + H+ (R00706, EC 1.2.1.18). Catalysed by malonate-semialdehyde dehydrogenase (acetylating) / methylmalonate-semialdehyde dehydrogenase: M892_24060.
  Propanoyl-CoA <=> Propionyladenylate. Propionyladenylate + CoA <=> AMP + Propanoyl-CoA (R00926, EC 6.2.1.1, 6.2.1.17). Catalysed by acetyl-CoA synthetase: M892_04955, M892_11765; propionyl-CoA synthetase: M892_01450.
  Propionyladenylate <=> Propanoate. ATP + Propanoate <=> Diphosphate + Propionyladenylate (R01354, EC 6.2.1.1, 6.2.1.17). Catalysed by acetyl-CoA synthetase: M892_04955, M892_11765; propionyl-CoA synthetase: M892_01450.
  Propanoyl phosphate <=> Propanoyl-CoA. Propanoyl-CoA + Orthophosphate <=> Propanoyl phosphate + CoA (R00921, EC 2.3.1.8). Catalysed by phosphate acetyltransferase: M892_16255.
  2-Oxobutanoate <=> Propanoyl-CoA. 2-Oxobutanoate + CoA <=> Propanoyl-CoA + Formate (R06987, EC 2.3.1.54). Catalysed by formate C-acetyltransferase: M892_05385, M892_16160.
  Thiamin diphosphate + 2-Oxobutanoate => 2-(alpha-Hydroxypropyl)thiamine diphosphate. 2-Oxobutanoate + Thiamin diphosphate <=> 2-(alpha-Hydroxypropyl)thiamine diphosphate + CO2 (R10996, EC 1.2.4.4). Catalysed by 2-oxoisovalerate dehydrogenase E1 component subunit alpha: M892_23795; 2-oxoisovalerate dehydrogenase E1 component subunit beta: M892_23800.
  2-(alpha-Hydroxypropyl)thiamine diphosphate + Enzyme N6-(lipoyl)lysine <=> Enzyme N6-(S-propyldihydrolipoyl)lysine + Thiamin diphosphate (R10997, EC 1.2.4.4). Catalysed by 2-oxoisovalerate dehydrogenase E1 component subunit alpha: M892_23795; 2-oxoisovalerate dehydrogenase E1 component subunit beta: M892_23800.
  Enzyme N6-(S-propyldihydrolipoyl)lysine => Enzyme N6-(dihydrolipoyl)lysine + Propanoyl-CoA. Propanoyl-CoA + Enzyme N6-(dihydrolipoyl)lysine <=> CoA + Enzyme N6-(S-propyldihydrolipoyl)lysine (R10998, EC 2.3.1.168). Catalysed by 2-oxoisovalerate dehydrogenase E2 component (dihydrolipoyl transacylase): M892_23805.
  Enzyme N6-(dihydrolipoyl)lysine => Enzyme N6-(lipoyl)lysine. Enzyme N6-(dihydrolipoyl)lysine + NAD+ <=> Enzyme N6-(lipoyl)lysine + NADH + H+ (R07618, EC 1.8.1.4). Catalysed by dihydrolipoyl dehydrogenase: M892_12440, M892_13780.
  Propanoate <=> Propanoyl phosphate. ATP + Propanoate <=> ADP + Propanoyl phosphate (R01353, EC 2.7.2.1). Catalysed by acetate kinase: M892_16260.
  Propanoate => Acrylic acid. Propanoate + NAD+ <=> Acrylic acid + NADH + H+ (R13136, EC 1.3.1.125). Catalysed by acrylate reductase: M892_23855.
  Propenoyl-CoA => Propanoyl-CoA. Propanoyl-CoA + NADP+ <=> Propenoyl-CoA + NADPH + H+ (R00919, EC 1.3.1.-). Catalysed by acrylyl-CoA reductase (NADPH): M892_10465.
  Acetyl-CoA => Malonyl-CoA. ATP + Acetyl-CoA + HCO3- <=> ADP + Orthophosphate + Malonyl-CoA (R00742, EC 6.4.1.2). Catalysed by acetyl-CoA carboxylase, biotin carboxylase subunit: M892_11750; acetyl-CoA carboxylase carboxyl transferase subunit alpha: M892_14970; acetyl-CoA carboxylase carboxyl transferase subunit beta: M892_15555, M892_21775; acetyl-CoA carboxylase biotin carboxyl carrier protein: M892_11755.
  (S)-Methylmalonate semialdehyde => Propanoyl-CoA. (S)-Methylmalonate semialdehyde + CoA + NAD+ <=> Propanoyl-CoA + CO2 + NADH + H+ (R00935, EC 1.2.1.27). Catalysed by malonate-semialdehyde dehydrogenase (acetylating) / methylmalonate-semialdehyde dehydrogenase: M892_24060.
  Succinate <=> Succinyl-CoA. ATP + Succinate + CoA <=> ADP + Orthophosphate + Succinyl-CoA (R00405, EC 6.2.1.5). Catalysed by succinyl-CoA synthetase alpha subunit: M892_06235; succinyl-CoA synthetase beta subunit: sucC (M892_06240).
  Glycerone phosphate => Methylglyoxal. Glycerone phosphate <=> Methylglyoxal + Orthophosphate (R01016, EC 4.2.3.3). Catalysed by methylglyoxal synthase: mgsA (M892_21350).
  Methylglyoxal => Hydroxyacetone. Methylglyoxal + NADPH + H+ <=> Hydroxyacetone + NADP+ (R02528, EC 1.1.1.-). Catalysed by NADP-dependent alcohol dehydrogenase: M892_22075.

Compounds on the reference map, across all species:
Acetyl-CoA; Oxaloacetate; Succinate; Thiamin diphosphate; Malonyl-CoA; Succinyl-CoA; beta-Alanine; Propanoyl-CoA; 2-Oxobutanoate; Glycerone phosphate; Propanoate; (S)-Lactate; 3-Oxopropanoate; (S)-Lactaldehyde; Propanal; Acrylic acid; Methylglyoxal; Propane-1,2-diol; (S)-Methylmalonyl-CoA; Propynoate; Lactoyl-CoA; Propenoyl-CoA; 3-Hydroxypropanoate; (R)-Methylmalonyl-CoA; Methylmalonate; 2-Methylcitrate; beta-Alanyl-CoA; Propanoyl phosphate; (Z)-But-2-ene-1,2,3-tricarboxylate; (2S,3R)-3-Hydroxybutane-1,2,3-tricarboxylate; Hydroxyacetone; 3-Hydroxypropionyl-CoA; Propane-1-ol; Propionyladenylate; 2-Hydroxybutanoic acid; 3-Oxopropionyl-CoA; (S)-Methylmalonate semialdehyde; Enzyme N6-(lipoyl)lysine; Enzyme N6-(dihydrolipoyl)lysine; 2-(alpha-Hydroxypropyl)thiamine diphosphate; Enzyme N6-(S-propyldihydrolipoyl)lysine; 2-Methyl-trans-aconitate

The pathway described above: Propanoate metabolism - Vibrio campbellii ATCC BAA-1116
KEGG pathway vca00640
Class: Metabolism > Carbohydrate metabolism

Modules complete in this genome:
  Methylcitrate cycle (M00982)

Related pathways:
  Glycolysis / Gluconeogenesis; Citrate cycle (TCA cycle); Glycine, serine and threonine metabolism; Cysteine and methionine metabolism; Valine, leucine and isoleucine degradation; beta-Alanine metabolism; Pyruvate metabolism; C5-Branched dibasic acid metabolism; Pantothenate and CoA biosynthesis
